Pathway: Arginine and proline metabolism - Astyanax mexicanus (Mexican tetra)
KEGG pathway amex00330
Organism: Astyanax mexicanus (Mexican tetra) (Eukaryotes > Animals > Fishes > Characiformes)
The steps and any description are KEGG's general ones. This genome's genes are matched to them by orthology.
Class: Metabolism > Amino acid metabolism

[Proline metabolism (module M00972, complete in this genome)]
1) L-Ornithine <=> L-Glutamate 5-semialdehyde. L-Ornithine + 2-Oxoglutarate <=> L-Glutamate 5-semialdehyde + L-Glutamate (R00667, EC 2.6.1.13). Catalysed by ornithine--oxo-acid transaminase: oat (103043166).
2) L-Glutamate 5-semialdehyde <=> (S)-1-Pyrroline-5-carboxylate. L-Glutamate 5-semialdehyde <=> (S)-1-Pyrroline-5-carboxylate + H2O (R03314). Non-enzymatic.
3) (S)-1-Pyrroline-5-carboxylate <=> L-Proline. L-Proline + NAD+ <=> (S)-1-Pyrroline-5-carboxylate + NADH + H+ (R01248, EC 1.5.1.2). Catalysed by pyrroline-5-carboxylate reductase: pycr3 (103037533), pycr1b (103031810). Alternatively: L-Proline + NADP+ <=> (S)-1-Pyrroline-5-carboxylate + NADPH + H+ (R01251, EC 1.5.1.2). Catalysed by pyrroline-5-carboxylate reductase: pycr3, pycr1b.
4) L-Proline => (S)-1-Pyrroline-5-carboxylate. L-Proline + Quinone <=> (S)-1-Pyrroline-5-carboxylate + Hydroquinone (R01253, EC 1.5.5.2). Catalysed by proline dehydrogenase: prodha (103042105), prodhb (103035900).

[Creatine pathway (module M00047, complete in this genome)]
1) L-Arginine <=> Guanidinoacetate. L-Arginine + Glycine <=> L-Ornithine + Guanidinoacetate (R00565, EC 2.1.4.1). Catalysed by glycine amidinotransferase: gatm (103044592).
2) Guanidinoacetate => Creatine. S-Adenosyl-L-methionine + Guanidinoacetate <=> S-Adenosyl-L-homocysteine + Creatine (R01883, EC 2.1.1.2). Catalysed by guanidinoacetate N-methyltransferase: gamt (103023041).
3) Creatine => Phosphocreatine. ATP + Creatine <=> ADP + Phosphocreatine (R01881, EC 2.7.3.2). Catalysed by creatine kinase: ckbb (103027016), ckmt2b (103038758), ckmt1 (103022288), ckmt2a (103024445), ckba (103021922); creatine kinase M-type: ckmb (103044128), ckma (103045415), zgc:172076 (103031433).
4) Phosphocreatine => Creatinine. Phosphocreatine <=> Creatinine + Orthophosphate (R07420). Non-enzymatic.

[Proline biosynthesis, glutamate => proline (module M00015, complete in this genome)]
1) L-Glutamate => L-Glutamyl 5-phosphate. ATP + L-Glutamate <=> ADP + L-Glutamyl 5-phosphate (R00239, EC 2.7.2.11). Catalysed by delta-1-pyrroline-5-carboxylate synthetase: aldh18a1 (103029980).
2) L-Glutamyl 5-phosphate => L-Glutamate 5-semialdehyde. L-Glutamate 5-semialdehyde + Orthophosphate + NADP+ <=> L-Glutamyl 5-phosphate + NADPH + H+ (R03313, EC 1.2.1.41). Catalysed by delta-1-pyrroline-5-carboxylate synthetase: aldh18a1.
3) L-Glutamate 5-semialdehyde <=> (S)-1-Pyrroline-5-carboxylate. L-Glutamate 5-semialdehyde <=> (S)-1-Pyrroline-5-carboxylate + H2O (R03314). Non-enzymatic.
4) (S)-1-Pyrroline-5-carboxylate <=> L-Proline. Reaction R01251 (pycr3, pycr1b), as in step 3 of module M00972.

[Polyamine biosynthesis, arginine => ornithine => putrescine (module M00134, complete in this genome)]
1) L-Arginine => L-Ornithine. L-Arginine + H2O <=> L-Ornithine + Urea (R00551, EC 3.5.3.1). Catalysed by arginase: arg1 (103044486), arg2 (103042158).
2) L-Ornithine => Putrescine. L-Ornithine <=> Putrescine + CO2 (R00670, EC 4.1.1.17). Catalysed by ornithine decarboxylase: odc1 (103026254).

[GABA biosynthesis, eukaryotes, putrescine => GABA (module M00135, complete in this genome)]
1) Putrescine => N-Acetylputrescine. Reaction R01156. No gene is listed for this step.
2) N-Acetylputrescine => N4-Acetylaminobutanal. N-Acetylputrescine + H2O + Oxygen <=> N4-Acetylaminobutanal + Ammonia + Hydrogen peroxide (R04025, EC 1.4.3.4). Catalysed by monoamine oxidase: maoa (103033722), si:ch211-127i16.2 (103039919).
3) N4-Acetylaminobutanal => 4-Acetamidobutanoate. N4-Acetylaminobutanal + NAD+ + H2O <=> 4-Acetamidobutanoate + NADH + H+ (R05050, EC 1.2.1.3). Catalysed by aldehyde dehydrogenase (NAD+): aldh3a2a (103026903), aldh3a1 (103027191), aldh3a2b (103043579), aldh16a1 (103029711), 103036383; aldehyde dehydrogenase family 9 member A1: aldh9a1b (103023076); aldehyde dehydrogenase family 7 member A1: aldh7a1 (103034062).
4) 4-Acetamidobutanoate => 4-Aminobutanoate. Reaction R01987. No gene is listed for this step.

[Polyamine biosynthesis, arginine => agmatine => putrescine => spermidine (module M00133, partly present)]
1) L-Arginine => Agmatine. Reaction R00566. No gene is listed for this step.
2) Agmatine => Putrescine. Reaction R01157. No gene is listed for this step.
3) New starting compound: S-Adenosyl-L-methionine => S-Adenosylmethioninamine. S-Adenosyl-L-methionine + H+ <=> S-Adenosylmethioninamine + CO2 (R00178, EC 4.1.1.50). Catalysed by S-adenosylmethionine decarboxylase: amd1 (103033968).
4) S-Adenosylmethioninamine + Putrescine => Spermidine. S-Adenosylmethioninamine + Putrescine <=> 5'-Methylthioadenosine + Spermidine (R01920, EC 2.5.1.16). Catalysed by spermidine synthase: srm (103022244).

[Further reactions]
- L-Glutamate 5-semialdehyde => L-Glutamate. L-Glutamate 5-semialdehyde + NADP+ + H2O <=> L-Glutamate + NADPH + H+ (R13148, EC 1.2.1.88). Catalysed by 1-pyrroline-5-carboxylate dehydrogenase: aldh4a1 (103033203).
- L-Arginine => N(omega)-Hydroxyarginine. L-Arginine + Oxygen + NADPH + H+ <=> N(omega)-Hydroxyarginine + NADP+ + H2O (R00558, EC 1.14.13.39). Catalysed by nitric-oxide synthase, brain: nos1 (103046065); nitric-oxide synthase, inducible: 103031688, 103026958.
- N(omega)-Hydroxyarginine => Nitric oxide. NADPH + 2 N(omega)-Hydroxyarginine + 2 Oxygen + H+ <=> NADP+ + 2 Nitric oxide + 2 L-Citrulline + 2 H2O (R00111, EC 1.14.13.39). Catalysed by nitric-oxide synthase, brain: nos1; nitric-oxide synthase, inducible: 103031688, 103026958.
- 4-Guanidinobutanoate <=> 4-Aminobutanoate. 4-Guanidinobutanoate + H2O <=> 4-Aminobutanoate + Urea (R01990, EC 3.5.3.7). Catalysed by taurocyamine/4-guanidinobutanoate/3-guanidinopropanoate hydrolase: agmat (103044008).
- 4-Aminobutanoate => 4-Guanidinobutanoate. L-Arginine + 4-Aminobutanoate <=> L-Ornithine + 4-Guanidinobutanoate (R01989, EC 2.1.4.1). Catalysed by glycine amidinotransferase: gatm.
- 4-Aminobutanoate => Homocarnosine. Homocarnosine + H2O <=> 4-Aminobutanoate + L-Histidine (R01992, EC 3.4.13.18). Catalysed by cytosolic nonspecific dipeptidase: cndp2 (103024590).
- Putrescine => 4-Aminobutyraldehyde. Putrescine + Oxygen + H2O <=> 4-Aminobutyraldehyde + Ammonia + Hydrogen peroxide (R01151, EC 1.4.3.22). Catalysed by diamine oxidase: aoc1 (103033242).
- 4-Aminobutyraldehyde => 4-Aminobutanoate. 4-Aminobutyraldehyde + NADP+ + H2O <=> 4-Aminobutanoate + NADPH + H+ (R01986, EC 1.2.1.3). Catalysed by aldehyde dehydrogenase (NAD+): aldh3a2a, aldh3a1, aldh3a2b, aldh16a1, 103036383; aldehyde dehydrogenase family 9 member A1: aldh9a1b; aldehyde dehydrogenase family 7 member A1: aldh7a1.
- 4-Aminobutyraldehyde => 4-Aminobutanoate. 4-Aminobutyraldehyde + NAD+ + H2O <=> 4-Aminobutanoate + NADH + H+ (R02549, EC 1.2.1.3). Catalysed by aldehyde dehydrogenase (NAD+): aldh3a2a, aldh3a1, aldh3a2b, aldh16a1, 103036383; aldehyde dehydrogenase family 9 member A1: aldh9a1b; aldehyde dehydrogenase family 7 member A1: aldh7a1.
- Putrescine => N-Acetylputrescine. Acetyl-CoA + Putrescine <=> CoA + N-Acetylputrescine (R01154, EC 2.3.1.57). Catalysed by diamine N-acetyltransferase: sat1b (103030130), 103043715, sat1a.2 (103025143).
- S-Adenosylmethioninamine + Spermidine => Spermine. S-Adenosylmethioninamine + Spermidine <=> 5'-Methylthioadenosine + Spermine (R02869, EC 2.5.1.22). Catalysed by spermine synthase: sms (103023143).
- Spermine => Spermidine. Spermine + Oxygen + H2O <=> Spermidine + 3-Aminopropanal + Hydrogen peroxide (R09076, EC 1.5.3.16). Catalysed by spermine oxidase: paox1 (103027240), 103026971, smox (103028620).
- L-Glutamate 5-semialdehyde => L-Glutamate. L-Glutamate 5-semialdehyde + NAD+ + H2O <=> L-Glutamate + NADH + H+ (R00245, EC 1.2.1.88). Catalysed by 1-pyrroline-5-carboxylate dehydrogenase: aldh4a1.
- (S)-1-Pyrroline-5-carboxylate => L-Glutamate. (S)-1-Pyrroline-5-carboxylate + NAD+ + 2 H2O <=> L-Glutamate + NADH + H+ (R00707, EC 1.2.1.88). Catalysed by 1-pyrroline-5-carboxylate dehydrogenase: aldh4a1.
- L-Proline => Hydroxyproline. L-Proline + 2-Oxoglutarate + Oxygen <=> Hydroxyproline + Succinate + CO2 (R01252, EC 1.14.11.2). Catalysed by prolyl 4-hydroxylase: p4ha1a (103044793), 103029151, zgc:152670 (103035586), p4ha2 (103035211), p4ha1b (103026899).
- Hydroxyproline => L-1-Pyrroline-3-hydroxy-5-carboxylate. Hydroxyproline + Quinone <=> L-1-Pyrroline-3-hydroxy-5-carboxylate + Hydroquinone (R03295, EC 1.5.5.3). Catalysed by hydroxyproline dehydrogenase: prodh2 (103022862).
- L-1-Pyrroline-3-hydroxy-5-carboxylate => Hydroxyproline. Hydroxyproline + NAD+ <=> L-1-Pyrroline-3-hydroxy-5-carboxylate + NADH + H+ (R03291, EC 1.5.1.2). Catalysed by pyrroline-5-carboxylate reductase: pycr3, pycr1b.
- L-1-Pyrroline-3-hydroxy-5-carboxylate => Hydroxyproline. Hydroxyproline + NADP+ <=> L-1-Pyrroline-3-hydroxy-5-carboxylate + NADPH + H+ (R03293, EC 1.5.1.2). Catalysed by pyrroline-5-carboxylate reductase: pycr3, pycr1b.
- L-4-Hydroxyglutamate semialdehyde => L-erythro-4-Hydroxyglutamate. L-erythro-4-Hydroxyglutamate + NADH + H+ <=> L-4-Hydroxyglutamate semialdehyde + NAD+ + H2O (R05051, EC 1.2.1.88). Catalysed by 1-pyrroline-5-carboxylate dehydrogenase: aldh4a1.
- L-erythro-4-Hydroxyglutamate => (4R)-4-Hydroxy-2-oxoglutarate. L-erythro-4-Hydroxyglutamate + 2-Oxoglutarate <=> (4R)-4-Hydroxy-2-oxoglutarate + L-Glutamate (R05052, EC 2.6.1.1). Catalysed by aspartate aminotransferase, cytoplasmic: got1l1 (103047857), got1 (103034654); aspartate aminotransferase, mitochondrial: got2a (103034182).
- (4R)-4-Hydroxy-2-oxoglutarate => Glyoxylate + Pyruvate. (4R)-4-Hydroxy-2-oxoglutarate <=> Pyruvate + Glyoxylate (R00471, EC 4.1.3.16). Catalysed by 4-hydroxy-2-oxoglutarate aldolase: hoga1 (103023796).
- L-1-Pyrroline-3-hydroxy-5-carboxylate => L-erythro-4-Hydroxyglutamate. L-1-Pyrroline-3-hydroxy-5-carboxylate + NAD+ + 2 H2O <=> L-erythro-4-Hydroxyglutamate + NADH + H+ (R04444, EC 1.2.1.88). Catalysed by 1-pyrroline-5-carboxylate dehydrogenase: aldh4a1.
- L-1-Pyrroline-3-hydroxy-5-carboxylate => L-erythro-4-Hydroxyglutamate. L-1-Pyrroline-3-hydroxy-5-carboxylate + NADP+ + 2 H2O <=> L-erythro-4-Hydroxyglutamate + NADPH + H+ (R04445, EC 1.2.1.88). Catalysed by 1-pyrroline-5-carboxylate dehydrogenase: aldh4a1.
- D-Proline => 1-Pyrroline-2-carboxylate. D-Proline + Oxygen <=> 1-Pyrroline-2-carboxylate + Hydrogen peroxide (R02894, EC 1.4.3.3). Catalysed by D-amino-acid oxidase: dao (103023242).
- Peptide => L-Proline. Peptide + H2O <=> L-Proline + Peptide (R00135, EC 3.4.11.5). Catalysed by cytosol aminopeptidase: lap3 (103025918).
- trans-3-Hydroxy-L-proline => 1-Pyrroline-2-carboxylate. trans-3-Hydroxy-L-proline <=> 1-Pyrroline-2-carboxylate + H2O (R04374, EC 4.2.1.77). Catalysed by trans-L-3-hydroxyproline dehydratase: l3hypdh (103042342).

[Compounds on the reference map, across all species]
Peptide; S-Adenosyl-L-methionine; Pyruvate; L-Glutamate; Glyoxylate; L-Arginine; L-Ornithine; Urea; Putrescine; L-Proline; Agmatine; Sarcosine; p-Coumaroyl-CoA; Creatine; Spermidine; 4-Aminobutanoate; Feruloyl-CoA; 5-Aminopentanoate; N-Carbamoylputrescine; L-Aspartate 4-semialdehyde; Nitric oxide; 4-Aminobutyraldehyde; Guanidinoacetate; Spermine; D-Proline; Creatinine; Homocarnosine; 1,3-Diaminopropane; 4-Guanidinobutanoate; N-Carbamoylsarcosine; 5-Amino-2-oxopentanoic acid; S-Adenosylmethioninamine; Hydroxyproline; L-Glutamate 5-semialdehyde; N-Acetyl-L-glutamate 5-semialdehyde; Nopaline; Phosphocreatine; N-Methylhydantoin; 4-Guanidinobutanal; N-Acetylputrescine; 4-Acetamidobutanoate; 4-Guanidinobutanamide; Phosphoguanidinoacetate; L-Glutamyl 5-phosphate; N2-Succinyl-L-arginine; Norspermidine; N2-Succinyl-L-ornithine; 1-Pyrroline-2-carboxylate; 5-Guanidino-2-oxopentanoate; (S)-1-Pyrroline-5-carboxylate; Octopine; L-1-Pyrroline-3-hydroxy-5-carboxylate; trans-3-Hydroxy-L-proline; N-Succinyl-L-glutamate; N-Succinyl-L-glutamate 5-semialdehyde; N(omega)-Hydroxyarginine; N4-Acetylaminobutanal; L-4-Hydroxyglutamate semialdehyde; L-Arginine phosphate; (4R)-4-Hydroxy-2-oxoglutarate; L-erythro-4-Hydroxyglutamate; Feruloylputrescine; gamma-L-Glutamylputrescine; gamma-Glutamyl-gamma-aminobutyraldehyde; 4-(L-gamma-Glutamylamino)butanoate; Carboxyspermidine; Carboxynorspermidine; p-Coumaroylputrescine; cis-3-Hydroxy-L-proline

[Modules complete in this genome]
- Polyamine biosynthesis, arginine => ornithine => putrescine (M00134)
- GABA biosynthesis, eukaryotes, putrescine => GABA (M00135)
- Creatine pathway (M00047)
- Proline biosynthesis, glutamate => proline (M00015)
- Proline degradation, proline => glutamate (M00970)
- Proline metabolism (M00972)

[Related pathways]
- Citrate cycle (TCA cycle); Arginine biosynthesis; Alanine, aspartate and glutamate metabolism; Glycine, serine and threonine metabolism; Cysteine and methionine metabolism; Lysine degradation; beta-Alanine metabolism; D-Amino acid metabolism; Glutathione metabolism; Glyoxylate and dicarboxylate metabolism; Butanoate metabolism; Pantothenate and CoA biosynthesis
